Organism: Synechocystis sp. PCC 6803

Inferred computationally, by protein orthology, from the curated rice pathway; names of forms and residue numbers follow that pathway's proteins.

Steps in order:

Step 1: geranylgeranyl-chlorophyll a+NADPH->dihydrogeranylgeranyl-chlorophyll a+NADP+
Equation: geranylgeranyl-chlorophyll a + NADPH => dihydrogeranylgeranyl-chlorophyll a + NADP+
Compartment: plastid stroma
Catalyst: chlP
Followed by: step 2

Step 2: dihydrogeranylgeranyl-chlorophyll a+NADPH->tetrahydrogeranylgeranyl-chlorophyll a+NADP+
Equation: dihydrogeranylgeranyl-chlorophyll a + NADPH => tetrahydrogeranylgeranyl-chlorophyll a + NADP+
Compartment: plastid stroma
Catalyst: chlP
Followed by: step 3

Step 3: tetrahydrogeranylgeranyl-chlorophyll a+NADPH->chlorophyll a+NADP+
Equation: tetrahydrogeranylgeranyl-chlorophyll a + NADPH => chlorophyll a + NADP+
Compartment: plastid stroma
Catalyst: chlP

Participating genes (1): chlP

Pathway: Chlorophyll a biosynthesis II
Plant Reactome R-SPC-1119605; GO: chlorophyll biosynthetic process (GO:0015995)

Parent pathway: Cofactor biosyntheses